Organism: Diaphorobacter ruginosibacter. Proteins placed by automatic annotation (unreviewed entries).

Sub-pathway: XMP from IMP
Step 1 of 1: IMP dehydrogenase (EC 1.1.1.205). Genes: guaB (H9K76_14665, A0A7G9RJR6)
  IMP + NAD(+) + H2O = XMP + NADH + H(+) [RHEA:11708]

Pathway: XMP biosynthesis via de novo pathway (purine metabolism) in Diaphorobacter ruginosibacter.
